Vancomycin resistance - Actinomyces howellii
KEGG pathway ahw01502
Organism: Actinomyces howellii (Prokaryotes > Bacteria > Actinomycetota > Actinomyces)
Derived from the reference map by orthology, which does not show that the pathway is active here.
Class: Human Diseases > Drug resistance: antimicrobial

## Genes
ddl (NCTC11636_00098): D-alanine--D-alanine ligase [K01921; EC 6.3.2.4]
ddlB (NCTC11636_01718): D-alanine--D-alanine ligase B [K01921; EC 6.3.2.4]
alr (NCTC11636_01077): Alanine racemase [K01775; EC 5.1.1.1]
murF (NCTC11636_00736): UDP-N-acetylmuramoyl-tripeptide--D-alanyl-D-alanine ligase [K01929; EC 6.3.2.10]
mraY (NCTC11636_00735): Phospho-N-acetylmuramoyl-pentapeptide-transferase [K01000; EC 2.7.8.13]
murG (NCTC11636_00732): UDP-N-acetylglucosamine--N-acetylmuramyl-(pentapeptide) pyrophosphoryl-undecaprenol N-acetylglucosamine transferase [K02563; EC 2.4.1.227]
